Pathway: Arginine and proline metabolism - Cellulomonas fimi
KEGG pathway cfi00330
Organism: Cellulomonas fimi (Prokaryotes > Bacteria > Actinomycetota > Cellulomonas)
Genes are placed on KEGG's reference pathway by orthology. The organism may not use every step.
Class: Metabolism > Amino acid metabolism

## Proline biosynthesis, glutamate => proline (module M00015, complete in this genome)
1) L-Glutamate => L-Glutamyl 5-phosphate. ATP + L-Glutamate <=> ADP + L-Glutamyl 5-phosphate (R00239, EC 2.7.2.11). Catalysed by glutamate 5-kinase: Celf_2423.
2) L-Glutamyl 5-phosphate => L-Glutamate 5-semialdehyde. L-Glutamate 5-semialdehyde + Orthophosphate + NADP+ <=> L-Glutamyl 5-phosphate + NADPH + H+ (R03313, EC 1.2.1.41). Catalysed by glutamate-5-semialdehyde dehydrogenase: Celf_2413.
3) L-Glutamate 5-semialdehyde <=> (S)-1-Pyrroline-5-carboxylate. L-Glutamate 5-semialdehyde <=> (S)-1-Pyrroline-5-carboxylate + H2O (R03314). Non-enzymatic.
4) (S)-1-Pyrroline-5-carboxylate <=> L-Proline. L-Proline + NADP+ <=> (S)-1-Pyrroline-5-carboxylate + NADPH + H+ (R01251, EC 1.5.1.2). Catalysed by pyrroline-5-carboxylate reductase: Celf_0868.

## Proline degradation, proline => glutamate (module M00970, complete in this genome)
1) L-Proline => (S)-1-Pyrroline-5-carboxylate. L-Proline + Quinone <=> (S)-1-Pyrroline-5-carboxylate + Hydroquinone (R01253, EC 1.5.5.2). Catalysed by RHH-type transcriptional regulator, proline utilization regulon repressor / proline dehydrogenase / delta 1-pyrroline-5-carboxylate dehydrogenase: Celf_1286.
2) (S)-1-Pyrroline-5-carboxylate <=> L-Glutamate 5-semialdehyde. L-Glutamate 5-semialdehyde <=> (S)-1-Pyrroline-5-carboxylate + H2O (R03314). Non-enzymatic.
3) L-Glutamate 5-semialdehyde => L-Glutamate. L-Glutamate 5-semialdehyde + NADP+ + H2O <=> L-Glutamate + NADPH + H+ (R13148, EC 1.2.1.88). Catalysed by RHH-type transcriptional regulator, proline utilization regulon repressor / proline dehydrogenase / delta 1-pyrroline-5-carboxylate dehydrogenase: Celf_1286.

## Proline metabolism (module M00972, partly present)
1) L-Ornithine <=> L-Glutamate 5-semialdehyde. L-Ornithine + 2-Oxoglutarate <=> L-Glutamate 5-semialdehyde + L-Glutamate (R00667, EC 2.6.1.13). Catalysed by ornithine--oxo-acid transaminase: Celf_0743.
2) L-Glutamate 5-semialdehyde <=> (S)-1-Pyrroline-5-carboxylate. L-Glutamate 5-semialdehyde <=> (S)-1-Pyrroline-5-carboxylate + H2O (R03314). Non-enzymatic.
3) (S)-1-Pyrroline-5-carboxylate <=> L-Proline. L-Proline + NAD+ <=> (S)-1-Pyrroline-5-carboxylate + NADH + H+ (R01248, EC 1.5.1.2). Catalysed by pyrroline-5-carboxylate reductase: Celf_0868. Alternatively: Reaction R01251 (Celf_0868), as in step 4 of module M00015.
4) L-Proline => (S)-1-Pyrroline-5-carboxylate. Reaction R01253 (Celf_1286), as in step 1 of module M00970.

## Polyamine biosynthesis, arginine => ornithine => putrescine (module M00134, partly present)
1) L-Arginine => L-Ornithine. L-Arginine + H2O <=> L-Ornithine + Urea (R00551, EC 3.5.3.1). Catalysed by arginase: Celf_2137. Alternatively: L-Arginine + 2 H2O <=> L-Ornithine + CO2 + 2 Ammonia (R13308, EC 3.5.3.27). Catalysed by arginine dihydrolase: Celf_0744.
2) L-Ornithine => Putrescine. Reaction R00670. No gene is listed for this step.

## Further reactions
  L-Glutamate 5-semialdehyde => L-Glutamate. L-Glutamate 5-semialdehyde + NAD+ + H2O <=> L-Glutamate + NADH + H+ (R00245, EC 1.2.1.88). Catalysed by RHH-type transcriptional regulator, proline utilization regulon repressor / proline dehydrogenase / delta 1-pyrroline-5-carboxylate dehydrogenase: Celf_1286.
  (S)-1-Pyrroline-5-carboxylate => L-Glutamate. (S)-1-Pyrroline-5-carboxylate + NAD+ + 2 H2O <=> L-Glutamate + NADH + H+ (R00707, EC 1.2.1.88). Catalysed by RHH-type transcriptional regulator, proline utilization regulon repressor / proline dehydrogenase / delta 1-pyrroline-5-carboxylate dehydrogenase: Celf_1286.
  L-1-Pyrroline-3-hydroxy-5-carboxylate => Hydroxyproline. Hydroxyproline + NAD+ <=> L-1-Pyrroline-3-hydroxy-5-carboxylate + NADH + H+ (R03291, EC 1.5.1.2). Catalysed by pyrroline-5-carboxylate reductase: Celf_0868.
  L-1-Pyrroline-3-hydroxy-5-carboxylate => Hydroxyproline. Hydroxyproline + NADP+ <=> L-1-Pyrroline-3-hydroxy-5-carboxylate + NADPH + H+ (R03293, EC 1.5.1.2). Catalysed by pyrroline-5-carboxylate reductase: Celf_0868.
  L-4-Hydroxyglutamate semialdehyde => L-erythro-4-Hydroxyglutamate. L-erythro-4-Hydroxyglutamate + NADH + H+ <=> L-4-Hydroxyglutamate semialdehyde + NAD+ + H2O (R05051, EC 1.2.1.88). Catalysed by RHH-type transcriptional regulator, proline utilization regulon repressor / proline dehydrogenase / delta 1-pyrroline-5-carboxylate dehydrogenase: Celf_1286.
  L-erythro-4-Hydroxyglutamate => (4R)-4-Hydroxy-2-oxoglutarate. L-erythro-4-Hydroxyglutamate + 2-Oxoglutarate <=> (4R)-4-Hydroxy-2-oxoglutarate + L-Glutamate (R05052, EC 2.6.1.1). Catalysed by aspartate aminotransferase: Celf_0981.
  L-1-Pyrroline-3-hydroxy-5-carboxylate => L-erythro-4-Hydroxyglutamate. L-1-Pyrroline-3-hydroxy-5-carboxylate + NAD+ + 2 H2O <=> L-erythro-4-Hydroxyglutamate + NADH + H+ (R04444, EC 1.2.1.88). Catalysed by RHH-type transcriptional regulator, proline utilization regulon repressor / proline dehydrogenase / delta 1-pyrroline-5-carboxylate dehydrogenase: Celf_1286.
  L-1-Pyrroline-3-hydroxy-5-carboxylate => L-erythro-4-Hydroxyglutamate. L-1-Pyrroline-3-hydroxy-5-carboxylate + NADP+ + 2 H2O <=> L-erythro-4-Hydroxyglutamate + NADPH + H+ (R04445, EC 1.2.1.88). Catalysed by RHH-type transcriptional regulator, proline utilization regulon repressor / proline dehydrogenase / delta 1-pyrroline-5-carboxylate dehydrogenase: Celf_1286.

## Modules complete in this genome
  Proline biosynthesis, glutamate => proline (M00015)
  Proline degradation, proline => glutamate (M00970)
